UDP-alpha-D-glucuronate biosynthesis in Anaerolinea thermophila UNI-1

Class: Nucleotide-sugar biosynthesis. Proteins placed by automatic annotation (unreviewed entries).

Sub-pathway: UDP-alpha-D-glucuronate from UDP-alpha-D-glucose
Step 1 of 1: UDP-glucose 6-dehydrogenase (EC 1.1.1.22). Genes: ANT_27250 (E8N0K2)
  UDP-alpha-D-glucose + 2 NAD(+) + H2O = UDP-alpha-D-glucuronate + 2 NADH + 3 H(+) [RHEA:23596]
